Regulon: LOC103843349 targets
Species: Brassica rapa
Database: PlantRegMap

Genes with the motif in their promoter (2072):
LOC103249154 LOC103249170 LOC103827595 LOC103827603 LOC103827630 LOC103827642 LOC103827664 LOC103827691 LOC103827842 LOC103827889 LOC103827894 LOC103827906 LOC103827946 LOC103827953 LOC103827963 LOC103827981 LOC103827982 LOC103828006 LOC103828025 LOC103828044 LOC103828057 LOC103828073 LOC103828103 LOC103828139 LOC103828157
LOC103828183 LOC103828206 LOC103828292 LOC103828294 LOC103828356 LOC103828391 LOC103828441 LOC103828453 LOC103828514 LOC103828522 LOC103828578 LOC103828594 LOC103828615 LOC103828669 LOC103828682 LOC103828702 LOC103828712 LOC103828718 LOC103828767 LOC103828784 LOC103828797 LOC103828800 LOC103828821 LOC103828895 LOC103828994
LOC103829074 LOC103829105 LOC103829120 LOC103829124 LOC103829128 LOC103829146 LOC103829161 LOC103829165 LOC103829224 LOC103829229 LOC103829233 LOC103829241 LOC103829260 LOC103829308 LOC103829321 LOC103829331 LOC103829367 LOC103829394 LOC103829396 LOC103829409 LOC103829423 LOC103829454 LOC103829480 LOC103829498 LOC103829500
LOC103829512 LOC103829524 LOC103829526 LOC103829527 LOC103829536 LOC103829566 LOC103829588 LOC103829589 LOC103829593 LOC103829602 LOC103829605 LOC103829683 LOC103829697 LOC103829709 LOC103829720 LOC103829733 LOC103829747 LOC103829768 LOC103829778 LOC103829781 LOC103829785 LOC103829830 LOC103829837 LOC103829847 LOC103829916
LOC103829959 LOC103829969 LOC103829997 LOC103830026 LOC103830044 LOC103830054 LOC103830122 LOC103830172 LOC103830191 LOC103830206 LOC103830224 LOC103830247 LOC103830278 LOC103830311 LOC103830338 LOC103830340 LOC103830360 LOC103830362 LOC103830379 LOC103830394 LOC103830437 LOC103830440 LOC103830472 LOC103830476 LOC103830478
LOC103830489 LOC103830503 LOC103830508 LOC103830509 LOC103830510 LOC103830511 LOC103830574 LOC103830657 LOC103830660 LOC103830707 LOC103830749 LOC103830769 LOC103830833 LOC103830875 LOC103830904 LOC103830905 LOC103830972 LOC103830979 LOC103830990 LOC103831003 LOC103831007 LOC103831021 LOC103831029 LOC103831105 LOC103831124
LOC103831141 LOC103831142 LOC103831203 LOC103831241 LOC103831242 LOC103831243 LOC103831244 LOC103831254 LOC103831294 LOC103831309 LOC103831311 LOC103831343 LOC103831376 LOC103831378 LOC103831403 LOC103831424 LOC103831450 LOC103831466 LOC103831542 LOC103831543 LOC103831553 LOC103831578 LOC103831604 LOC103831605 LOC103831610
LOC103831627 LOC103831637 LOC103831640 LOC103831678 LOC103831682 LOC103831683 LOC103831756 LOC103831761 LOC103831799 LOC103831882 LOC103831885 LOC103831892 LOC103831900 LOC103831902 LOC103831949 LOC103831967 LOC103831978 LOC103831979 LOC103831997 LOC103832001 LOC103832015 LOC103832016 LOC103832022 LOC103832043 LOC103832046
LOC103832065 LOC103832077 LOC103832095 LOC103832096 LOC103832097 LOC103832099 LOC103832106 LOC103832115 LOC103832158 LOC103832160 LOC103832166 LOC103832179 LOC103832182 LOC103832193 LOC103832197 LOC103832204 LOC103832216 LOC103832227 LOC103832245 LOC103832270 LOC103832304 LOC103832337 LOC103832347 LOC103832359 LOC103832367
LOC103832369 LOC103832392 LOC103832421 LOC103832422 LOC103832427 LOC103832434 LOC103832472 LOC103832483 LOC103832501 LOC103832503 LOC103832506 LOC103832516 LOC103832519 LOC103832546 LOC103832579 LOC103832580 LOC103832588 LOC103832589 LOC103832591 LOC103832610 LOC103832611 LOC103832627 LOC103832639 LOC103832680 LOC103832689
LOC103832741 LOC103832744 LOC103832774 LOC103832795 LOC103832796 LOC103832805 LOC103832814 LOC103832859 LOC103832928 LOC103833000 LOC103833013 LOC103833019 LOC103833021 LOC103833038 LOC103833079 LOC103833081 LOC103833108 LOC103833116 LOC103833118 LOC103833150 LOC103833154 LOC103833184 LOC103833256 LOC103833288 LOC103833326
LOC103833329 LOC103833336 LOC103833351 LOC103833397 LOC103833437 LOC103833474 LOC103833503 LOC103833521 LOC103833572 LOC103833582 LOC103833776 LOC103833777 LOC103833793 LOC103833807 LOC103833856 LOC103833877 LOC103833886 LOC103833906 LOC103833912 LOC103833917 LOC103833932 LOC103833947 LOC103833964 LOC103834022 LOC103834043
LOC103834148 LOC103834171 LOC103834187 LOC103834188 LOC103834204 LOC103834271 LOC103834281 LOC103834282 LOC103834283 LOC103834341 LOC103834364 LOC103834365 LOC103834382 LOC103834384 LOC103834387 LOC103834410 LOC103834423 LOC103834447 LOC103834513 LOC103834524 LOC103834555 LOC103834588 LOC103834603 LOC103834621 LOC103834635
LOC103834661 LOC103834695 LOC103834734 LOC103834743 LOC103834753 LOC103834761 LOC103834766 LOC103834770 LOC103834776 LOC103834814 LOC103834829 LOC103834869 LOC103834870 LOC103834886 LOC103834894 LOC103834896 LOC103834958 LOC103834960 LOC103834981 LOC103835029 LOC103835032 LOC103835035 LOC103835043 LOC103835064 LOC103835069
LOC103835152 LOC103835158 LOC103835165 LOC103835186 LOC103835220 LOC103835285 LOC103835300 LOC103835302 LOC103835309 LOC103835317 LOC103835318 LOC103835330 LOC103835332 LOC103835341 LOC103835386 LOC103835407 LOC103835473 LOC103835503 LOC103835533 LOC103835542 LOC103835583 LOC103835587 LOC103835588 LOC103835592 LOC103835626
LOC103835642 LOC103835669 LOC103835680 LOC103835704 LOC103835729 LOC103835789 LOC103835791 LOC103835817 LOC103835820 LOC103835836 LOC103835866 LOC103835868 LOC103835872 LOC103835898 LOC103835904 LOC103835908 LOC103835965 LOC103835967 LOC103836011 LOC103836016 LOC103836023 LOC103836024 LOC103836031 LOC103836043 LOC103836071
LOC103836074 LOC103836119 LOC103836133 LOC103836152 LOC103836155 LOC103836170 LOC103836177 LOC103836178 LOC103836188 LOC103836202 LOC103836205 LOC103836215 LOC103836218 LOC103836324 LOC103836348 LOC103836388 LOC103836442 LOC103836470 LOC103836471 LOC103836489 LOC103836491 LOC103836504 LOC103836557 LOC103836560 LOC103836570
LOC103836571 LOC103836607 LOC103836608 LOC103836633 LOC103836649 LOC103836668 LOC103836694 LOC103836740 LOC103836748 LOC103836769 LOC103836796 LOC103836797 LOC103836812 LOC103836817 LOC103836837 LOC103836843 LOC103836872 LOC103836875 LOC103836924 LOC103836976 LOC103836996 LOC103837002 LOC103837005 LOC103837083 LOC103837128
LOC103837158 LOC103837172 LOC103837187 LOC103837213 LOC103837231 LOC103837235 LOC103837244 LOC103837273 LOC103837276 LOC103837290 LOC103837334 LOC103837384 LOC103837416 LOC103837436 LOC103837455 LOC103837461 LOC103837466 LOC103837499 LOC103837510 LOC103837517 LOC103837555 LOC103837558 LOC103837559 LOC103837608 LOC103837634
LOC103837651 LOC103837659 LOC103837679 LOC103837686 LOC103837695 LOC103837733 LOC103837752 LOC103837755 LOC103837773 LOC103837818 LOC103837835 LOC103837838 LOC103837839 LOC103837891 LOC103837910 LOC103837941 LOC103837957 LOC103838060 LOC103838113 LOC103838125 LOC103838128 LOC103838129 LOC103838149 LOC103838155 LOC103838165
LOC103838183 LOC103838202 LOC103838215 LOC103838296 LOC103838321 LOC103838329 LOC103838351 LOC103838366 LOC103838382 LOC103838427 LOC103838443 LOC103838461 LOC103838467 LOC103838473 LOC103838525 LOC103838532 LOC103838625 LOC103838649 LOC103838670 LOC103838671 LOC103838691 LOC103838804 LOC103838818 LOC103838839 LOC103838894
LOC103838937 LOC103838951 LOC103838961 LOC103839004 LOC103839015 LOC103839020 LOC103839029 LOC103839071 LOC103839166 LOC103839192 LOC103839210 LOC103839224 LOC103839265 LOC103839284 LOC103839286 LOC103839306 LOC103839325 LOC103839330 LOC103839333 LOC103839399 LOC103839400 LOC103839431 LOC103839445 LOC103839461 LOC103839488
LOC103839504 LOC103839512 LOC103839532 LOC103839540 LOC103839543 LOC103839568 LOC103839601 LOC103839707 LOC103839730 LOC103839776 LOC103839781 LOC103839789 LOC103839794 LOC103839811 LOC103839852 LOC103839885 LOC103839903 LOC103839907 LOC103839955 LOC103840115 LOC103840142 LOC103840157 LOC103840207 LOC103840210 LOC103840248
LOC103840256 LOC103840295 LOC103840310 LOC103840314 LOC103840367 LOC103840378 LOC103840406 LOC103840411 LOC103840412 LOC103840428 LOC103840430 LOC103840487 LOC103840500 LOC103840650 LOC103840656 LOC103840679 LOC103840746 LOC103840830 LOC103840833 LOC103840871 LOC103840877 LOC103840909 LOC103840967 LOC103841041 LOC103841056
LOC103841060 LOC103841061 LOC103841065 LOC103841066 LOC103841075 LOC103841124 LOC103841127 LOC103841129 LOC103841130 LOC103841131 LOC103841134 LOC103841145 LOC103841207 LOC103841208 LOC103841218 LOC103841231 LOC103841232 LOC103841240 LOC103841241 LOC103841242 LOC103841262 LOC103841265 LOC103841272 LOC103841296 LOC103841316
LOC103841369 LOC103841383 LOC103841392 LOC103841406 LOC103841408 LOC103841413 LOC103841436 LOC103841455 LOC103841475 LOC103841476 LOC103841487 LOC103841490 LOC103841515 LOC103841537 LOC103841559 LOC103841661 LOC103841689 LOC103841732 LOC103841776 LOC103841782 LOC103841794 LOC103841806 LOC103841828 LOC103841869 LOC103841890
LOC103841891 LOC103841919 LOC103841921 LOC103841955 LOC103841974 LOC103841978 LOC103841996 LOC103842013 LOC103842048 LOC103842067 LOC103842068 LOC103842082 LOC103842120 LOC103842128 LOC103842129 LOC103842130 LOC103842151 LOC103842190 LOC103842200 LOC103842259 LOC103842345 LOC103842367 LOC103842380 LOC103842413 LOC103842428
LOC103842430 LOC103842450 LOC103842454 LOC103842455 LOC103842494 LOC103842537 LOC103842540 LOC103842541 LOC103842563 LOC103842634 LOC103842651 LOC103842652 LOC103842657 LOC103842665 LOC103842669 LOC103842683 LOC103842701 LOC103842777 LOC103842797 LOC103842858 LOC103842862 LOC103842877 LOC103842882 LOC103842907 LOC103842946
LOC103842957 LOC103842961 LOC103842973 LOC103842988 LOC103842991 LOC103842993 LOC103843036 LOC103843048 LOC103843058 LOC103843109 LOC103843151 LOC103843168 LOC103843169 LOC103843171 LOC103843237 LOC103843269 LOC103843330 LOC103843332 LOC103843355 LOC103843381 LOC103843390 LOC103843394 LOC103843410 LOC103843439 LOC103843447
LOC103843464 LOC103843480 LOC103843499 LOC103843507 LOC103843563 LOC103843565 LOC103843566 LOC103843573 LOC103843576 LOC103843594 LOC103843648 LOC103843649 LOC103843700 LOC103843710 LOC103843723 LOC103843726 LOC103843743 LOC103843744 LOC103843782 LOC103843876 LOC103843919 LOC103843920 LOC103843941 LOC103843947 LOC103843956
LOC103843965 LOC103843975 LOC103843985 LOC103843986 LOC103844017 LOC103844022 LOC103844030 LOC103844062 LOC103844086 LOC103844114 LOC103844191 LOC103844199 LOC103844223 LOC103844251 LOC103844278 LOC103844293 LOC103844371 LOC103844390 LOC103844407 LOC103844431 LOC103844491 LOC103844498 LOC103844503 LOC103844512 LOC103844529
LOC103844535 LOC103844573 LOC103844623 LOC103844634 LOC103844673 LOC103844713 LOC103844723 LOC103844751 LOC103844777 LOC103844778 LOC103844785 LOC103844803 LOC103844849 LOC103844888 LOC103844897 LOC103844946 LOC103844958 LOC103844959 LOC103844983 LOC103845011 LOC103845025 LOC103845031 LOC103845056 LOC103845098 LOC103845175
LOC103845249 LOC103845270 LOC103845272 LOC103845275 LOC103845276 LOC103845293 LOC103845312 LOC103845346 LOC103845358 LOC103845367 LOC103845378 LOC103845402 LOC103845456 LOC103845474 LOC103845615 LOC103845632 LOC103845659 LOC103845660 LOC103845694 LOC103845702 LOC103845716 LOC103845718 LOC103845745 LOC103845748 LOC103845788
LOC103845797 LOC103845811 LOC103845849 LOC103845857 LOC103845935 LOC103845936 LOC103846024 LOC103846037 LOC103846068 LOC103846070 LOC103846109 LOC103846147 LOC103846204 LOC103846218 LOC103846219 LOC103846248 LOC103846359 LOC103846380 LOC103846381 LOC103846397 LOC103846400 LOC103846403 LOC103846455 LOC103846458 LOC103846460
LOC103846479 LOC103846498 LOC103846501 LOC103846534 LOC103846538 LOC103846557 LOC103846586 LOC103846587 LOC103846614 LOC103846630 LOC103846648 LOC103846649 LOC103846667 LOC103846688 LOC103846721 LOC103846737 LOC103846770 LOC103846796 LOC103846799 LOC103846823 LOC103846832 LOC103846842 LOC103846844 LOC103846847 LOC103846878
LOC103846891 LOC103846892 LOC103846900 LOC103846943 LOC103846966 LOC103846980 LOC103847009 LOC103847016 LOC103847032 LOC103847073 LOC103847074 LOC103847100 LOC103847102 LOC103847152 LOC103847161 LOC103847172 LOC103847173 LOC103847191 LOC103847219 LOC103847222 LOC103847243 LOC103847261 LOC103847311 LOC103847315 LOC103847336
LOC103847360 LOC103847372 LOC103847382 LOC103847393 LOC103847404 LOC103847407 LOC103847438 LOC103847462 LOC103847464 LOC103847465 LOC103847470 LOC103847541 LOC103847578 LOC103847596 LOC103847687 LOC103847691 LOC103847698 LOC103847708 LOC103847720 LOC103847770 LOC103847836 LOC103847840 LOC103847890 LOC103847985 LOC103848015
LOC103848039 LOC103848054 LOC103848060 LOC103848068 LOC103848125 LOC103848156 LOC103848163 LOC103848172 LOC103848195 LOC103848344 LOC103848428 LOC103848460 LOC103848481 LOC103848551 LOC103848555 LOC103848557 LOC103848607 LOC103848630 LOC103848747 LOC103848751 LOC103848778 LOC103848836 LOC103848844 LOC103848848 LOC103848885
LOC103848924 LOC103848961 LOC103848976 LOC103849034 LOC103849064 LOC103849083 LOC103849094 LOC103849138 LOC103849152 LOC103849182 LOC103849213 LOC103849236 LOC103849295 LOC103849323 LOC103849439 LOC103849449 LOC103849560 LOC103849601 LOC103849651 LOC103849674 LOC103849681 LOC103849727 LOC103849745 LOC103849881 LOC103849882
LOC103849909 LOC103850005 LOC103850006 LOC103850022 LOC103850030 LOC103850112 LOC103850117 LOC103850128 LOC103850167 LOC103850178 LOC103850197 LOC103850208 LOC103850229 LOC103850232 LOC103850296 LOC103850327 LOC103850330 LOC103850332 LOC103850339 LOC103850412 LOC103850459 LOC103850463 LOC103850466 LOC103850475 LOC103850484
LOC103850491 LOC103850543 LOC103850568 LOC103850578 LOC103850602 LOC103850671 LOC103850721 LOC103850763 LOC103850771 LOC103850774 LOC103850776 LOC103850792 LOC103850803 LOC103850856 LOC103850874 LOC103850898 LOC103850900 LOC103850951 LOC103850989 LOC103851016 LOC103851018 LOC103851032 LOC103851034 LOC103851050 LOC103851055
LOC103851065 LOC103851069 LOC103851092 LOC103851139 LOC103851144 LOC103851155 LOC103851156 LOC103851188 LOC103851189 LOC103851214 LOC103851300 LOC103851359 LOC103851377 LOC103851378 LOC103851490 LOC103851505 LOC103851583 LOC103851608 LOC103851640 LOC103851642 LOC103851681 LOC103851701 LOC103851718 LOC103851763 LOC103851885
LOC103851896 LOC103851900 LOC103851902 LOC103851944 LOC103851973 LOC103852012 LOC103852040 LOC103852087 LOC103852088 LOC103852103 LOC103852116 LOC103852120 LOC103852195 LOC103852219 LOC103852293 LOC103852368 LOC103852369 LOC103852376 LOC103852398 LOC103852410 LOC103852425 LOC103852433 LOC103852450 LOC103852454 LOC103852461
LOC103852484 LOC103852485 LOC103852519 LOC103852521 LOC103852546 LOC103852547 LOC103852555 LOC103852570 LOC103852596 LOC103852672 LOC103852759 LOC103852767 LOC103852791 LOC103852866 LOC103852872 LOC103852922 LOC103852923 LOC103852953 LOC103852971 LOC103852973 LOC103852993 LOC103852995 LOC103853058 LOC103853119 LOC103853135
LOC103853138 LOC103853150 LOC103853283 LOC103853325 LOC103853341 LOC103853344 LOC103853367 LOC103853429 LOC103853542 LOC103853571 LOC103853608 LOC103853625 LOC103853681 LOC103853697 LOC103853704 LOC103853706 LOC103853707 LOC103853709 LOC103853717 LOC103853742 LOC103853763 LOC103853778 LOC103853785 LOC103853808 LOC103853821
LOC103853830 LOC103853850 LOC103853998 LOC103854000 LOC103854013 LOC103854067 LOC103854130 LOC103854138 LOC103854159 LOC103854161 LOC103854174 LOC103854202 LOC103854220 LOC103854223 LOC103854241 LOC103854271 LOC103854300 LOC103854322 LOC103854341 LOC103854349 LOC103854371 LOC103854382 LOC103854387 LOC103854397 LOC103854429
LOC103854480 LOC103854484 LOC103854512 LOC103854532 LOC103854533 LOC103854539 LOC103854618 LOC103854636 LOC103854716 LOC103854754 LOC103854768 LOC103854771 LOC103854802 LOC103854857 LOC103854860 LOC103854861 LOC103854867 LOC103854925 LOC103854926 LOC103854941 LOC103854963 LOC103854971 LOC103854975 LOC103855033 LOC103855065
LOC103855071 LOC103855100 LOC103855123 LOC103855124 LOC103855145 LOC103855169 LOC103855233 LOC103855280 LOC103855285 LOC103855298 LOC103855346 LOC103855350 LOC103855351 LOC103855394 LOC103855410 LOC103855431 LOC103855435 LOC103855455 LOC103855458 LOC103855477 LOC103855501 LOC103855504 LOC103855533 LOC103855584 LOC103855586
LOC103855594 LOC103855619 LOC103855622 LOC103855649 LOC103855671 LOC103855672 LOC103855696 LOC103855699 LOC103855715 LOC103855737 LOC103855762 LOC103855804 LOC103855807 LOC103855828 LOC103855847 LOC103855880 LOC103855882 LOC103855888 LOC103855889 LOC103855900 LOC103855915 LOC103855917 LOC103855988 LOC103856017 LOC103856019
LOC103856025 LOC103856078 LOC103856079 LOC103856089 LOC103856091 LOC103856099 LOC103856136 LOC103856168 LOC103856194 LOC103856204 LOC103856213 LOC103856215 LOC103856230 LOC103856273 LOC103856282 LOC103856301 LOC103856302 LOC103856333 LOC103856349 LOC103856374 LOC103856384 LOC103856385 LOC103856390 LOC103856399 LOC103856401
LOC103856411 LOC103856479 LOC103856483 LOC103856529 LOC103856545 LOC103856567 LOC103856581 LOC103856595 LOC103856605 LOC103856646 LOC103856681 LOC103856714 LOC103856733 LOC103856744 LOC103856756 LOC103856759 LOC103856779 LOC103856781 LOC103856800 LOC103856831 LOC103856942 LOC103856957 LOC103856961 LOC103856971 LOC103857002
LOC103857020 LOC103857045 LOC103857092 LOC103857093 LOC103857116 LOC103857132 LOC103857139 LOC103857140 LOC103857176 LOC103857200 LOC103857231 LOC103857236 LOC103857260 LOC103857274 LOC103857317 LOC103857323 LOC103857350 LOC103857363 LOC103857365 LOC103857437 LOC103857448 LOC103857486 LOC103857510 LOC103857567 LOC103857587
LOC103857636 LOC103857654 LOC103857732 LOC103857741 LOC103857785 LOC103857798 LOC103857810 LOC103857813 LOC103857815 LOC103857824 LOC103857825 LOC103857841 LOC103857877 LOC103857883 LOC103857901 LOC103857913 LOC103857940 LOC103857976 LOC103857983 LOC103858020 LOC103858021 LOC103858029 LOC103858039 LOC103858055 LOC103858081
LOC103858127 LOC103858135 LOC103858136 LOC103858160 LOC103858164 LOC103858372 LOC103858378 LOC103858405 LOC103858410 LOC103858473 LOC103858487 LOC103858533 LOC103858549 LOC103858550 LOC103858559 LOC103858563 LOC103858580 LOC103858581 LOC103858621 LOC103858681 LOC103858684 LOC103858693 LOC103858699 LOC103858722 LOC103858746
LOC103858832 LOC103858849 LOC103858874 LOC103858881 LOC103858884 LOC103858904 LOC103858905 LOC103858917 LOC103858941 LOC103858984 LOC103859061 LOC103859080 LOC103859095 LOC103859099 LOC103859118 LOC103859125 LOC103859163 LOC103859175 LOC103859190 LOC103859216 LOC103859222 LOC103859225 LOC103859286 LOC103859297 LOC103859315
LOC103859319 LOC103859373 LOC103859415 LOC103859440 LOC103859441 LOC103859444 LOC103859466 LOC103859542 LOC103859581 LOC103859586 LOC103859587 LOC103859615 LOC103859644 LOC103859649 LOC103859650 LOC103859653 LOC103859690 LOC103859703 LOC103859707 LOC103859714 LOC103859792 LOC103859814 LOC103859839 LOC103859846 LOC103859874
LOC103859880 LOC103859882 LOC103859883 LOC103859895 LOC103859901 LOC103859947 LOC103859990 LOC103860013 LOC103860085 LOC103860126 LOC103860142 LOC103860147 LOC103860159 LOC103860200 LOC103860247 LOC103860268 LOC103860307 LOC103860396 LOC103860402 LOC103860465 LOC103860466 LOC103860469 LOC103860535 LOC103860537 LOC103860538
LOC103860553 LOC103860554 LOC103860555 LOC103860582 LOC103860590 LOC103860602 LOC103860604 LOC103860669 LOC103860675 LOC103860677 LOC103860680 LOC103860682 LOC103860694 LOC103860709 LOC103860729 LOC103860780 LOC103860812 LOC103860842 LOC103860854 LOC103860878 LOC103860893 LOC103860913 LOC103860932 LOC103860968 LOC103861010
LOC103861043 LOC103861050 LOC103861051 LOC103861077 LOC103861091 LOC103861098 LOC103861109 LOC103861177 LOC103861200 LOC103861224 LOC103861259 LOC103861272 LOC103861287 LOC103861303 LOC103861311 LOC103861338 LOC103861346 LOC103861353 LOC103861355 LOC103861359 LOC103861400 LOC103861472 LOC103861500 LOC103861503 LOC103861516
LOC103861536 LOC103861539 LOC103861552 LOC103861554 LOC103861573 LOC103861574 LOC103861585 LOC103861663 LOC103861708 LOC103861768 LOC103861769 LOC103861808 LOC103861819 LOC103861837 LOC103861896 LOC103861904 LOC103861927 LOC103861968 LOC103862028 LOC103862041 LOC103862082 LOC103862086 LOC103862166 LOC103862197 LOC103862198
LOC103862220 LOC103862278 LOC103862334 LOC103862337 LOC103862341 LOC103862344 LOC103862350 LOC103862370 LOC103862377 LOC103862463 LOC103862473 LOC103862487 LOC103862490 LOC103862508 LOC103862510 LOC103862594 LOC103862733 LOC103862757 LOC103862778 LOC103862783 LOC103862815 LOC103862822 LOC103862872 LOC103862884 LOC103862897
LOC103862902 LOC103862930 LOC103862979 LOC103863023 LOC103863039 LOC103863042 LOC103863088 LOC103863089 LOC103863123 LOC103863131 LOC103863141 LOC103863183 LOC103863195 LOC103863199 LOC103863244 LOC103863287 LOC103863298 LOC103863397 LOC103863404 LOC103863410 LOC103863414 LOC103863415 LOC103863416 LOC103863418 LOC103863419
LOC103863421 LOC103863432 LOC103863455 LOC103863458 LOC103863491 LOC103863493 LOC103863495 LOC103863505 LOC103863507 LOC103863508 LOC103863515 LOC103863530 LOC103863625 LOC103863626 LOC103863645 LOC103863708 LOC103863746 LOC103863779 LOC103863782 LOC103863788 LOC103863797 LOC103863798 LOC103863812 LOC103863895 LOC103863897
LOC103863914 LOC103863965 LOC103863982 LOC103864026 LOC103864062 LOC103864121 LOC103864139 LOC103864160 LOC103864185 LOC103864248 LOC103864267 LOC103864270 LOC103864272 LOC103864291 LOC103864292 LOC103864298 LOC103864302 LOC103864324 LOC103864328 LOC103864335 LOC103864378 LOC103864379 LOC103864384 LOC103864416 LOC103864471
LOC103864480 LOC103864553 LOC103864564 LOC103864707 LOC103864716 LOC103864729 LOC103864731 LOC103864919 LOC103864921 LOC103864985 LOC103865007 LOC103865017 LOC103865096 LOC103865105 LOC103865152 LOC103865203 LOC103865214 LOC103865215 LOC103865249 LOC103865264 LOC103865296 LOC103865319 LOC103865334 LOC103865336 LOC103865340
LOC103865356 LOC103865421 LOC103865468 LOC103865477 LOC103865484 LOC103865519 LOC103865540 LOC103865553 LOC103865628 LOC103865632 LOC103865709 LOC103865712 LOC103865740 LOC103865780 LOC103865805 LOC103865832 LOC103865833 LOC103865869 LOC103865885 LOC103865904 LOC103865941 LOC103865987 LOC103866025 LOC103866034 LOC103866136
LOC103866149 LOC103866222 LOC103866230 LOC103866231 LOC103866242 LOC103866271 LOC103866307 LOC103866360 LOC103866366 LOC103866380 LOC103866399 LOC103866409 LOC103866431 LOC103866432 LOC103866451 LOC103866478 LOC103866518 LOC103866545 LOC103866623 LOC103866679 LOC103866749 LOC103866760 LOC103866844 LOC103866862 LOC103866914
LOC103866917 LOC103866926 LOC103866975 LOC103867016 LOC103867021 LOC103867049 LOC103867051 LOC103867098 LOC103867143 LOC103867196 LOC103867211 LOC103867240 LOC103867332 LOC103867339 LOC103867399 LOC103867431 LOC103867434 LOC103867454 LOC103867455 LOC103867457 LOC103867472 LOC103867483 LOC103867517 LOC103867519 LOC103867540
LOC103867571 LOC103867583 LOC103867637 LOC103867740 LOC103867767 LOC103867781 LOC103867846 LOC103867857 LOC103867859 LOC103867904 LOC103867933 LOC103867980 LOC103867981 LOC103868016 LOC103868036 LOC103868057 LOC103868066 LOC103868074 LOC103868099 LOC103868108 LOC103868128 LOC103868181 LOC103868202 LOC103868205 LOC103868331
LOC103868342 LOC103868373 LOC103868387 LOC103868419 LOC103868428 LOC103868449 LOC103868452 LOC103868501 LOC103868535 LOC103868570 LOC103868664 LOC103868681 LOC103868693 LOC103868720 LOC103868742 LOC103868781 LOC103868793 LOC103868798 LOC103868807 LOC103868824 LOC103868870 LOC103868901 LOC103868902 LOC103868913 LOC103868991
LOC103869002 LOC103869045 LOC103869105 LOC103869117 LOC103869134 LOC103869135 LOC103869139 LOC103869159 LOC103869167 LOC103869205 LOC103869206 LOC103869213 LOC103869216 LOC103869281 LOC103869326 LOC103869342 LOC103869355 LOC103869382 LOC103869411 LOC103869412 LOC103869415 LOC103869421 LOC103869422 LOC103869441 LOC103869445
LOC103869448 LOC103869457 LOC103869472 LOC103869483 LOC103869492 LOC103869497 LOC103869500 LOC103869528 LOC103869534 LOC103869578 LOC103869579 LOC103869595 LOC103869601 LOC103869615 LOC103869665 LOC103869677 LOC103869699 LOC103869720 LOC103869722 LOC103869727 LOC103869777 LOC103869792 LOC103869826 LOC103869852 LOC103869862
LOC103869908 LOC103869919 LOC103869945 LOC103869948 LOC103869980 LOC103870010 LOC103870036 LOC103870037 LOC103870039 LOC103870046 LOC103870077 LOC103870088 LOC103870142 LOC103870148 LOC103870162 LOC103870255 LOC103870257 LOC103870300 LOC103870321 LOC103870430 LOC103870464 LOC103870466 LOC103870469 LOC103870475 LOC103870481
LOC103870485 LOC103870505 LOC103870525 LOC103870528 LOC103870531 LOC103870573 LOC103870574 LOC103870603 LOC103870624 LOC103870633 LOC103870668 LOC103870695 LOC103870721 LOC103870724 LOC103870783 LOC103870827 LOC103870838 LOC103870845 LOC103870883 LOC103870891 LOC103870907 LOC103870918 LOC103870932 LOC103870939 LOC103870948
LOC103870973 LOC103870976 LOC103870998 LOC103871042 LOC103871064 LOC103871088 LOC103871092 LOC103871109 LOC103871110 LOC103871111 LOC103871116 LOC103871143 LOC103871179 LOC103871224 LOC103871228 LOC103871242 LOC103871260 LOC103871288 LOC103871301 LOC103871351 LOC103871441 LOC103871464 LOC103871474 LOC103871475 LOC103871506
LOC103871511 LOC103871513 LOC103871522 LOC103871548 LOC103871584 LOC103871643 LOC103871644 LOC103871649 LOC103871674 LOC103871694 LOC103871753 LOC103871765 LOC103871802 LOC103871832 LOC103871869 LOC103871871 LOC103871875 LOC103871887 LOC103871895 LOC103871896 LOC103871924 LOC103871946 LOC103871949 LOC103871950 LOC103872011
LOC103872034 LOC103872053 LOC103872054 LOC103872077 LOC103872080 LOC103872082 LOC103872090 LOC103872122 LOC103872129 LOC103872144 LOC103872167 LOC103872252 LOC103872258 LOC103872288 LOC103872291 LOC103872298 LOC103872305 LOC103872306 LOC103872321 LOC103872324 LOC103872327 LOC103872349 LOC103872378 LOC103872410 LOC103872412
LOC103872422 LOC103872465 LOC103872497 LOC103872499 LOC103872543 LOC103872587 LOC103872602 LOC103872626 LOC103872633 LOC103872650 LOC103872653 LOC103872681 LOC103872710 LOC103872718 LOC103872767 LOC103872774 LOC103872844 LOC103872873 LOC103872901 LOC103872909 LOC103873009 LOC103873058 LOC103873062 LOC103873076 LOC103873104
LOC103873122 LOC103873125 LOC103873164 LOC103873184 LOC103873188 LOC103873189 LOC103873201 LOC103873203 LOC103873208 LOC103873239 LOC103873256 LOC103873264 LOC103873274 LOC103873277 LOC103873301 LOC103873303 LOC103873318 LOC103873423 LOC103873429 LOC103873496 LOC103873511 LOC103873538 LOC103873542 LOC103873567 LOC103873586
LOC103873613 LOC103873639 LOC103873648 LOC103873674 LOC103873688 LOC103873692 LOC103873738 LOC103873748 LOC103873762 LOC103873769 LOC103873771 LOC103873775 LOC103873783 LOC103873818 LOC103873837 LOC103873838 LOC103873843 LOC103873905 LOC103873915 LOC103873919 LOC103873921 LOC103873958 LOC103873964 LOC103873976 LOC103873977
LOC103873990 LOC103873999 LOC103874031 LOC103874050 LOC103874121 LOC103874137 LOC103874203 LOC103874258 LOC103874273 LOC103874275 LOC103874297 LOC103874331 LOC103874363 LOC103874364 LOC103874406 LOC103874475 LOC103874490 LOC103874499 LOC103874522 LOC103874526 LOC103874539 LOC103874540 LOC103874562 LOC103874596 LOC103874606
LOC103874680 LOC103874685 LOC103874686 LOC103874687 LOC103874727 LOC103874797 LOC103874798 LOC103874818 LOC103874825 LOC103874864 LOC103874879 LOC103874907 LOC103874909 LOC103874953 LOC103874973 LOC103874994 LOC103875018 LOC103875031 LOC103875074 LOC103875098 LOC103875173 LOC103875209 LOC103875218 LOC103875219 LOC103875224
LOC103875274 LOC103875297 LOC103875312 LOC103875396 LOC103875401 TRNAA-AGC TRNAC-GCA TRNAE-CUC TRNAF-GAA TRNAG-GCC TRNAI-AAU TRNAK-UUU TRNAL-AAG TRNAL-UAG TRNAM-CAU TRNAN-GUU TRNAP-UGG TRNAR-ACG TRNAS-UGA TRNAV-AAC TRNAW-CCA TRNAY-GUA
